A KEGG organism pathway
Organism: Martelella lutilitoris (Prokaryotes > Bacteria > Alphaproteobacteria > Martelella)
Projected from a reference pathway through KEGG orthologs, so not all of it need apply to this organism.

Reactions:
- Succinate + Quinone => Fumarate + Hydroquinone. Quinone + Succinate <=> Hydroquinone + Fumarate (R02164, EC 1.3.5.1). Catalysed by succinate dehydrogenase flavoprotein subunit: JET14_05150; succinate dehydrogenase iron-sulfur subunit: JET14_05155; succinate dehydrogenase cytochrome b subunit: sdhC (JET14_05140); succinate dehydrogenase membrane anchor subunit: sdhD (JET14_05145).
- Ubiquinone + NADH + H+ => Ubiquinol + NAD+. Ubiquinone + NADH + H+ + 4 H+ <=> Ubiquinol + NAD+ + 4 H+ (R11945, EC 7.1.1.2). Catalysed by NADH-quinone oxidoreductase subunit A: JET14_07465; NADH-quinone oxidoreductase subunit B: JET14_07470; NADH-quinone oxidoreductase subunit C: JET14_07475; NADH-quinone oxidoreductase subunit D: JET14_07485; NADH-quinone oxidoreductase subunit E: nuoE (JET14_07490); NADH-quinone oxidoreductase subunit F: nuoF (JET14_07495); NADH-quinone oxidoreductase subunit G: JET14_07505; NADH-quinone oxidoreductase subunit H: nuoH (JET14_07510); NADH-quinone oxidoreductase subunit I: nuoI (JET14_07515); NADH-quinone oxidoreductase subunit J: JET14_07520; NADH-quinone oxidoreductase subunit K: nuoK (JET14_07525); NADH-quinone oxidoreductase subunit L: nuoL (JET14_07530); NADH-quinone oxidoreductase subunit M: JET14_07535; NADH-quinone oxidoreductase subunit N: nuoN (JET14_07540).

Other genes on the map:
- JET14_10440: NAD(P)/FAD-dependent oxidoreductase [K03885; EC 1.6.5.9]
- petA (JET14_03830): ubiquinol-cytochrome c reductase iron-sulfur subunit [K00411; EC 7.1.1.8]
- JET14_03835: cytochrome b N-terminal domain-containing protein [K00412]
- JET14_03840: cytochrome c1 [K00413]
- JET14_06360: protoheme IX farnesyltransferase [K02257; EC 2.5.1.141]
- cyoD (JET14_01080): cytochrome o ubiquinol oxidase subunit IV [K02300]
- JET14_10500: cytochrome C oxidase subunit IV family protein [K02277; EC 7.1.1.9]
- JET14_06370: cytochrome c oxidase subunit 3 [K02276; EC 7.1.1.9]
- JET14_10495: cytochrome c oxidase subunit 3 [K02276; EC 7.1.1.9]
- ctaD (JET14_06355): cytochrome c oxidase subunit I [K02274; EC 7.1.1.9]
- JET14_10490: cbb3-type cytochrome c oxidase subunit I [K02274; EC 7.1.1.9]
- ctaD (JET14_21695): cytochrome c oxidase subunit I [K15408; EC 7.1.1.9]
- coxB (JET14_06350): cytochrome c oxidase subunit II [K02275; EC 7.1.1.9]
- coxB (JET14_10485): cytochrome c oxidase subunit II [K02275; EC 7.1.1.9]
- coxB (JET14_21690): cytochrome c oxidase subunit II [K02275; EC 7.1.1.9]
- JET14_06365: cytochrome c oxidase assembly protein [K02258]
- JET14_09170: COX15/CtaA family protein [K02259; EC 1.17.99.9]
- cyoC (JET14_01085): cytochrome o ubiquinol oxidase subunit III [K02299]
- cyoB (JET14_01090): cytochrome o ubiquinol oxidase subunit I [K02298; EC 7.1.1.3]
- cyoA (JET14_01095): ubiquinol oxidase subunit II [K02297; EC 7.1.1.3]
- JET14_08610: cytochrome ubiquinol oxidase subunit I [K00425; EC 7.1.1.7]
- JET14_18105: cytochrome ubiquinol oxidase subunit I [K00425; EC 7.1.1.7]
- cydB (JET14_08605): cytochrome d ubiquinol oxidase subunit II [K00426; EC 7.1.1.7]
- cydB (JET14_18110): cytochrome d ubiquinol oxidase subunit II [K00426; EC 7.1.1.7]
- cydX (JET14_18115): cytochrome bd-I oxidase subunit CydX [K00424; EC 7.1.1.7]
- JET14_16520: cytochrome c family protein [K08738]
- JET14_05245: F0F1 ATP synthase subunit alpha [K02111; EC 7.1.2.2, 7.2.2.1]
- atpD (JET14_05255): F0F1 ATP synthase subunit beta [K02112; EC 7.1.2.2, 7.2.2.1]
- JET14_05250: F0F1 ATP synthase subunit gamma [K02115]
- JET14_05240: F0F1 ATP synthase subunit delta [K02113]
- JET14_05260: F0F1 ATP synthase subunit epsilon [K02114]
- JET14_03325: F0F1 ATP synthase subunit A [K02108]
- JET14_03335: F0F1 ATP synthase subunit B [K02109]
- JET14_03340: F0F1 ATP synthase subunit B [K02109]
- JET14_03330: F0F1 ATP synthase subunit C [K02110]
- JET14_05885: plasma-membrane proton-efflux P-type ATPase [K01535; EC 7.1.2.1]
- ppa (JET14_05065): inorganic diphosphatase [K01507; EC 3.6.1.1]
- JET14_16415: RNA degradosome polyphosphate kinase [K00937; EC 2.7.4.1]

This pathway is Oxidative phosphorylation - Martelella lutilitoris.
KEGG pathway mlut00190
Class: Metabolism > Energy metabolism

Modules complete in this genome:
- Cytochrome bd ubiquinol oxidase (M00153)
- NADH:quinone oxidoreductase, prokaryotes (M00144)
- Succinate dehydrogenase, prokaryotes (M00149)
- Cytochrome bc1 complex respiratory unit (M00151)
- Cytochrome c oxidase, prokaryotes (M00155)
- Cytochrome o ubiquinol oxidase (M00417)
- F-type ATPase, prokaryotes and chloroplasts (M00157)
